One subsystem of EMBL GEMs Kamptonema formosum PCC 6407, a genome-scale metabolic model of Kamptonema formosum PCC 6407: 3 reactions and 2 genes.
The model file names no subsystems; reactions are grouped by the subsystem or pathway that their identifiers have in BiGG, VMH, KEGG or MetaCyc, so a group may be only a fragment of its pathway.

1. HSDx, EC 1.1.1.3
   L-Homoserine + NAD+ ⇌ L-Aspartate 4-semialdehyde + H+ + NADH  (cytosol)
   Genes: WP_007357256.1

2. L-allo-Threonine Aldolase, EC 4.1.2.5
   L-Allo-threonine → Acetaldehyde + Glycine  (cytosol)
   Genes: WP_007357875.1

3. Threonine aldolase, EC 4.1.2.5
   L-Threonine → Acetaldehyde + Glycine  (cytosol)
   Genes: WP_007357875.1

Subsystem: Glycine, serine, alanine, and threonine metabolism